Glycolysis in Flavobacterium xinjiangense

Class: Carbohydrate degradation. Proteins placed by automatic annotation (unreviewed entries).

Sub-pathway: D-glyceraldehyde 3-phosphate and glycerone phosphate from D-glucose
Step 2 of 4: glucose-6-phosphate isomerase (EC 5.3.1.9). Genes: pgi (SAMN05216269_107134, A0A1M7LU17)
  alpha-D-glucose 6-phosphate = beta-D-fructose 6-phosphate [RHEA:11816]
Step 3 of 4: 6-phosphofructokinase (EC 2.7.1.11). Genes: pfkA (SAMN05216269_11818, A0A1M7PJ38)
  beta-D-fructose 6-phosphate + ATP = beta-D-fructose 1,6-bisphosphate + ADP + H(+) [RHEA:16109]
Step 4 of 4: fructose-bisphosphate aldolase (EC 4.1.2.13). Genes: SAMN05216269_102272 (A0A1M7FVY9)
  beta-D-fructose 1,6-bisphosphate = D-glyceraldehyde 3-phosphate + dihydroxyacetone phosphate [RHEA:14729]

Sub-pathway: D-glyceraldehyde 3-phosphate from glycerone phosphate
Step 1 of 1: triose-phosphate isomerase (EC 5.3.1.1). Genes: tpiA (SAMN05216269_103207, A0A1M7HAA2)
  D-glyceraldehyde 3-phosphate = dihydroxyacetone phosphate [RHEA:18585]

Sub-pathway: pyruvate from D-glyceraldehyde 3-phosphate
Step 2 of 5: phosphoglycerate kinase (EC 2.7.2.3). Genes: pgk (SAMN05216269_10833, A0A1M7M9E4)
  (2R)-3-phosphoglycerate + ATP = (2R)-3-phospho-glyceroyl phosphate + ADP [RHEA:14801]
Step 3 of 5: phosphoglycerate mutase (2,3-diphosphoglycerate-dependent) (EC 5.4.2.11); phosphoglycerate mutase (2,3-diphosphoglycerate-independent) (EC 5.4.2.12). Genes: gpmI (SAMN05216269_101246, A0A1M7DVD1)
  (2R)-2-phosphoglycerate = (2R)-3-phosphoglycerate [RHEA:15901]
Step 4 of 5: phosphopyruvate hydratase (EC 4.2.1.11). Genes: eno (SAMN05216269_112108, A0A1M7NWA9)
  (2R)-2-phosphoglycerate = phosphoenolpyruvate + H2O [RHEA:10164]
Step 5 of 5: pyruvate kinase (EC 2.7.1.40). Genes: SAMN05216269_107125 (A0A1M7LTQ5)
  pyruvate + ATP = phosphoenolpyruvate + ADP + H(+) [RHEA:18157]
